MapMan bin: RNA biosynthesis > transcriptional regulation > transcription factor (ARID)
Species: Triticum aestivum
Database: MapMan bin assignment (PLAZA 5.0)
Identifier: 15.5.25
Parent bin: RNA biosynthesis > transcriptional regulation

Genes assigned to this bin (12):
LOC123119477, LOC123052772, LOC123044348, LOC123044886, LOC123137996, LOC123043016, LOC123145279, LOC123180947, LOC123186879, LOC123050919, LOC123128179, LOC123188629
